A KEGG organism pathway
Organism: Nitrospirillum viridazoti (Prokaryotes > Bacteria > Alphaproteobacteria > Nitrospirillum)
Derived from the reference map by orthology, which does not show that the pathway is active here.

[Reaction sequence 1 (genes listed for only part of it)]
1) UDP-N-acetyl-alpha-D-glucosamine => UDP-3-O-(3-hydroxytetradecanoyl)-N-acetylglucosamine. (3R)-3-Hydroxytetradecanoyl-[acyl-carrier protein] + UDP-N-acetyl-alpha-D-glucosamine <=> Acyl-carrier protein + UDP-3-O-(3-hydroxytetradecanoyl)-N-acetylglucosamine (R04567, EC 2.3.1.129). Catalysed by UDP-N-acetylglucosamine acyltransferase: Y958_08070.
2) UDP-3-O-(3-hydroxytetradecanoyl)-N-acetylglucosamine => UDP-3-O-(3-hydroxytetradecanoyl)-D-glucosamine. UDP-3-O-(3-hydroxytetradecanoyl)-N-acetylglucosamine + H2O <=> UDP-3-O-(3-hydroxytetradecanoyl)-D-glucosamine + Acetate (R04587, EC 3.5.1.108). Catalysed by UDP-3-O-[3-hydroxymyristoyl] N-acetylglucosamine deacetylase: Y958_10050.
3) UDP-3-O-(3-hydroxytetradecanoyl)-D-glucosamine => UDP-2,3-bis(3-hydroxytetradecanoyl)glucosamine. UDP-3-O-(3-hydroxytetradecanoyl)-D-glucosamine + (3R)-3-Hydroxytetradecanoyl-[acyl-carrier protein] <=> UDP-2,3-bis(3-hydroxytetradecanoyl)glucosamine + Acyl-carrier protein (R04550, EC 2.3.1.191). Catalysed by UDP-3-O-[3-hydroxymyristoyl] glucosamine N-acyltransferase: lpxD (Y958_08080).
4) UDP-2,3-bis(3-hydroxytetradecanoyl)glucosamine => Lipid X. UDP-2,3-bis(3-hydroxytetradecanoyl)glucosamine + H2O <=> UMP + Lipid X (R04549, EC 3.6.1.54). Catalysed by UDP-2,3-diacylglucosamine hydrolase: Y958_08065.
5) UDP-2,3-bis(3-hydroxytetradecanoyl)glucosamine + Lipid X => Lipid A disaccharide. UDP-2,3-bis(3-hydroxytetradecanoyl)glucosamine + Lipid X <=> UDP + Lipid A disaccharide (R04606, EC 2.4.1.182). Catalysed by lipid-A-disaccharide synthase: Y958_08060.
6) Lipid A disaccharide => 2,3,2'3'-Tetrakis(3-hydroxytetradecanoyl)-D-glucosaminyl-1,6-beta-D-glucosamine 1,4'-bisphosphate. ATP + Lipid A disaccharide <=> ADP + 2,3,2'3'-Tetrakis(3-hydroxytetradecanoyl)-D-glucosaminyl-1,6-beta-D-glucosamine 1,4'-bisphosphate (R04657, EC 2.7.1.130). Catalysed by tetraacyldisaccharide 4'-kinase: Y958_11240.
7) 2,3,2'3'-Tetrakis(3-hydroxytetradecanoyl)-D-glucosaminyl-1,6-beta-D-glucosamine 1,4'-bisphosphate => 3-Deoxy-D-manno-octulosonyl-lipid IV(A). 2,3,2'3'-Tetrakis(3-hydroxytetradecanoyl)-D-glucosaminyl-1,6-beta-D-glucosamine 1,4'-bisphosphate + CMP-3-deoxy-D-manno-octulosonate <=> 3-Deoxy-D-manno-octulosonyl-lipid IV(A) + CMP (R04658, EC 2.4.99.12). Catalysed by 3-deoxy-D-manno-octulosonic-acid transferase: Y958_11235.
8) 3-Deoxy-D-manno-octulosonyl-lipid IV(A) => KDO2-lipid IVA. 3-Deoxy-D-manno-octulosonyl-lipid IV(A) + CMP-3-deoxy-D-manno-octulosonate <=> KDO2-lipid IVA + CMP (R05074, EC 2.4.99.13). Catalysed by 3-deoxy-D-manno-octulosonic-acid transferase: Y958_11235.
9) KDO2-lipid IVA => Lauroyl-KDO2-lipid IV(A). Dodecanoyl-[acyl-carrier protein] + KDO2-lipid IVA <=> Lauroyl-KDO2-lipid IV(A) + Acyl-carrier protein (R05146, EC 2.3.1.241). Catalysed by Kdo2-lipid IVA lauroyltransferase/acyltransferase: Y958_11245, Y958_11250.
10) Lauroyl-KDO2-lipid IV(A) => KDO2-lipid A. Reaction R05075. No gene is listed for this step.

[Further reactions]
* Lipid IVB => Deacyl-lipid IVB. Lipid IVB + H2O <=> Deacyl-lipid IVB + (R)-3-Hydroxymyristic acid (R12198, EC 3.1.1.-). Catalysed by lipid A 3-O-deacylase: Y958_01005.
* 2,3,2'3'-Tetrakis(3-hydroxytetradecanoyl)-D-glucosaminyl-1,6-beta-D-glucosamine 1,4'-bisphosphate => Deacyl-lipid IVA. 2,3,2'3'-Tetrakis(3-hydroxytetradecanoyl)-D-glucosaminyl-1,6-beta-D-glucosamine 1,4'-bisphosphate + H2O <=> Deacyl-lipid IVA + (R)-3-Hydroxymyristic acid (R12199, EC 3.1.1.-). Catalysed by lipid A 3-O-deacylase: Y958_01005.
* Octadecanoyl-[acyl-carrier protein] + H. pylori KDO2-lipid IVA <=> Stearoyl-KDO2-lipid IVA + Acyl-carrier protein (R12193, EC 2.3.1.-). Catalysed by Kdo2-lipid IVA lauroyltransferase/acyltransferase: Y958_11245, Y958_11250.
* 3-Deoxy-D-manno-octulosonyl-lipid IV(A) + CMP-3-deoxy-D-manno-octulosonate <=> Di[3-deoxy-D-manno-octulosonyl]-lipid IV(A) + CMP (R06285, EC 2.4.99.13). Catalysed by 3-deoxy-D-manno-octulosonic-acid transferase: Y958_11235.

[Compounds on the reference map, across all species]
UDP-N-acetyl-alpha-D-glucosamine; D-Ribulose 5-phosphate; Acyl-carrier protein; D-Arabinose 5-phosphate; 3-Deoxy-D-manno-octulosonate; Octadecanoyl-[acyl-carrier protein]; CMP-3-deoxy-D-manno-octulosonate; 3-Deoxy-D-manno-octulosonate 8-phosphate; UDP-2,3-bis(3-hydroxytetradecanoyl)glucosamine; UDP-3-O-(3-hydroxytetradecanoyl)-N-acetylglucosamine; Lipid X; 2,3,2'3'-Tetrakis(3-hydroxytetradecanoyl)-D-glucosaminyl-1,6-beta-D-glucosamine 1,4'-bisphosphate; Lipid A disaccharide; Dodecanoyl-[acyl-carrier protein]; Sedoheptulose 7-phosphate; Tetradecanoyl-[acp]; UDP-3-O-(3-hydroxytetradecanoyl)-D-glucosamine; 3-Deoxy-D-manno-octulosonyl-lipid IV(A); KDO2-lipid IVA; KDO2-lipid A; Lauroyl-KDO2-lipid IV(A); ADP-D-glycero-beta-D-manno-heptose; ADP-L-glycero-beta-D-manno-heptose; D-glycero-beta-D-manno-Heptose 7-phosphate; D-glycero-beta-D-manno-Heptose 1-phosphate; D-glycero-beta-D-manno-Heptose 1,7-bisphosphate; 4-O-Phospho-alpha-Kdo-(2->6)-lipid IVA; D-glycero-alpha-D-manno-Heptose 7-phosphate; D-glycero-alpha-D-manno-Heptose 1,7-bisphosphate; D-glycero-alpha-D-manno-Heptose 1-phosphate; GDP-D-glycero-alpha-D-manno-heptose; Lipid IIA; alpha-Kdo-(2->4)-alpha-Kdo-(2->6)-[4-P-L-Ara4N]-lipid A; (9Z)-Hexadec-9-enoyl-KDO2-lipid IV(A); KDO2-lipid A 1-diphosphate; PEtN-KDO2-lipid A; KDO2-lipid A 1-(2-aminoethyl diphosphate); KDO2-lipid A 1,4'-bis(2-aminoethyl diphosphate); Lipid IVB; Deacyl-lipid IVB; Deacyl-lipid IVA; H. pylori KDO2-lipid A; Palmitoleoyl-myristoyl-KDO2-lipid A; 3'-O-Deacylated KDO2-lipid A; C16-KDO2-lipid A; 1-Dephospho-KDO2-lipid A; 1-PEtN-KDO2-lipid A; 1-PEtN-KDO-lipid A; 4'-Dephosphorylated 1-PEtN-KDO-lipid A; H. pylori KDO-lipid A; Stearoyl-KDO2-lipid IVA; Lipid IIB; (S)-2-Hydroxymyristate-modified lipid A; H. pylori KDO2-lipid IVA

Name of this pathway: Lipopolysaccharide biosynthesis - Nitrospirillum viridazoti
KEGG pathway nao00540
Class: Metabolism > Glycan biosynthesis and metabolism

Lipopolysaccharide (LPS) is the major component of the outer membrane of Gram-negative bacteria consisting of three domains: a hydrophobic anchor called lipid A, a non-repeating core oligosaccharide (OS) and a repetitive glycan polymer called O-antigen or O-polysaccharide (O-PS). The enzymes for the biosynthesis of lipid A are well conserved among Gram-negative bacterial species. The core OS connecting lipid A with O-antigen is divided into inner and outer parts. Five core types, K-12 and R1-R4, are identified in Escherichia coli, with the common inner part composed of Kdo (ketodeoxyoctulosonic acid) and Hep (heptose) residues and the outer part made of various sugar residues. O-antigen is the most variable part used for serotyping of pathogenic Escherichia coli, where about 170 types are known. All three domains are involved in toxicity, pathogenicity, antimicrobial resistance and other activities.

[Related pathways]
* Pentose phosphate pathway; Amino sugar and nucleotide sugar metabolism
